Pathway: Protein processing in endoplasmic reticulum - Streptomyces griseofuscus
KEGG pathway sgf04141
Organism: Streptomyces griseofuscus (Prokaryotes > Bacteria > Actinomycetota > Streptomyces)
The steps and any description are KEGG's general ones. This genome's genes are matched to them by orthology.
Class: Genetic Information Processing > Folding, sorting and degradation

The endoplasmic reticulum (ER) is a subcellular organelle where proteins are folded with the help of lumenal chaperones. Newly synthesized peptides enter the ER via the sec61 pore and are glycosylated. Correctly folded proteins are packaged into transport vesicles that shuttle them to the Golgi complex. Misfolded proteins are retained within the ER lumen in complex with molecular chaperones. Proteins that are terminally misfolded bind to BiP and are directed toward degradation through the proteasome in a process called ER-associated degradation (ERAD). Accumulation of misfolded proteins in the ER causes ER stress and activates a signaling pathway called the unfolded protein response (UPR). In certain severe situations, however, the protective mechanisms activated by the UPR are not sufficient to restore normal ER function and cells die by apoptosis.

## Genes
- HEP81_00169: GNAT family N-acetyltransferase [K13525]
- HEP81_03028: GNAT family N-acetyltransferase [K13525]
- htpG (HEP81_00833): molecular chaperone HtpG [K04079]
- HEP81_02463: HSP90 family protein [K04079]
- HEP81_04939: heat shock protein [K13993]
